# Propanoate metabolism - Grus americana (Whooping crane)
KEGG pathway game00640
Organism: Grus americana (Whooping crane) (Eukaryotes > Animals > Birds > other Neoaves)
Projected from a reference pathway through KEGG orthologs, so not all of it need apply to this organism.
Only part of this genome's gene assignments is listed here.
Class: Metabolism > Carbohydrate metabolism

## Malonate semialdehyde pathway, propanoyl-CoA => acetyl-CoA (module M00013, partly present)
(1) Propanoyl-CoA <=> Propenoyl-CoA. Electron-transferring flavoprotein + Propanoyl-CoA <=> Reduced electron-transferring flavoprotein + Propenoyl-CoA (R04432, EC 1.3.8.1). Catalysed by butyryl-CoA dehydrogenase: ACADS (129213865). Alternatively: Propanoyl-CoA + Oxygen <=> Propenoyl-CoA + Hydrogen peroxide (R12356, EC 1.3.3.6). Catalysed by acyl-CoA oxidase: ACOX3 (129205690), ACOX1 (129214482).
(2) Propenoyl-CoA <=> 3-Hydroxypropionyl-CoA. 3-Hydroxypropionyl-CoA <=> Propenoyl-CoA + H2O (R03045, EC 4.2.1.17). Catalysed by enoyl-CoA hydratase: ECHS1 (129208808); enoyl-CoA hydratase / 3-hydroxyacyl-CoA dehydrogenase / 3,2-trans-enoyl-CoA isomerase: EHHADH (129209875); enoyl-CoA hydratase / long-chain 3-hydroxyacyl-CoA dehydrogenase: HADHA (129204710).
(3) 3-Hydroxypropionyl-CoA => 3-Hydroxypropanoate. 3-Hydroxypropanoate + CoA <=> 3-Hydroxypropionyl-CoA + H2O (R03158, EC 3.1.2.4). Catalysed by 3-hydroxyisobutyryl-CoA hydrolase: HIBCH (129208265).
(4) 3-Hydroxypropanoate <=> 3-Oxopropanoate. Reaction R01608.
(5) 3-Oxopropanoate => Acetyl-CoA. 3-Oxopropanoate + CoA + NAD+ <=> Acetyl-CoA + CO2 + NADH + H+ (R00705, EC 1.2.1.18, 1.2.1.27). Catalysed by malonate-semialdehyde dehydrogenase (acetylating) / methylmalonate-semialdehyde dehydrogenase: ALDH6A1 (129206931). Alternatively: 3-Oxopropanoate + CoA + NADP+ <=> Acetyl-CoA + CO2 + NADPH + H+ (R00706, EC 1.2.1.18). Catalysed by malonate-semialdehyde dehydrogenase (acetylating) / methylmalonate-semialdehyde dehydrogenase: ALDH6A1.

## Propanoyl-CoA metabolism, propanoyl-CoA => succinyl-CoA (module M00741, partly present)
(1) Propanoyl-CoA => (S)-Methylmalonyl-CoA. ATP + Propanoyl-CoA + HCO3- <=> ADP + Orthophosphate + (S)-Methylmalonyl-CoA (R01859, EC 6.4.1.3). Catalysed by propionyl-CoA carboxylase alpha subunit: PCCA (129204687); propionyl-CoA carboxylase beta subunit: PCCB (129210294).
(2) (S)-Methylmalonyl-CoA <=> (R)-Methylmalonyl-CoA. Reaction R02765.
(3) (R)-Methylmalonyl-CoA <=> Succinyl-CoA (R00833, EC 5.4.99.2). Catalysed by methylmalonyl-CoA mutase: MMUT (129204416).

## Further reactions
* Propanoyl-CoA <=> Propionyladenylate. Propionyladenylate + CoA <=> AMP + Propanoyl-CoA (R00926, EC 6.2.1.1, 6.2.1.17). Catalysed by acetyl-CoA synthetase: ACSS1 (129204029), 129206838, ACSS2 (129214054); propionyl-CoA synthetase: ACSS3 (129209054).
* Propionyladenylate <=> Propanoate. ATP + Propanoate <=> Diphosphate + Propionyladenylate (R01354, EC 6.2.1.1, 6.2.1.17). Catalysed by acetyl-CoA synthetase: ACSS1, 129206838, ACSS2; propionyl-CoA synthetase: ACSS3.
* Thiamin diphosphate + 2-Oxobutanoate => 2-(alpha-Hydroxypropyl)thiamine diphosphate. 2-Oxobutanoate + Thiamin diphosphate <=> 2-(alpha-Hydroxypropyl)thiamine diphosphate + CO2 (R10996, EC 1.2.4.4). Catalysed by 2-oxoisovalerate dehydrogenase E1 component subunit alpha: BCKDHA (129198674); 2-oxoisovalerate dehydrogenase E1 component subunit beta: BCKDHB (129204089).
* 2-(alpha-Hydroxypropyl)thiamine diphosphate + Enzyme N6-(lipoyl)lysine <=> Enzyme N6-(S-propyldihydrolipoyl)lysine + Thiamin diphosphate (R10997, EC 1.2.4.4). Catalysed by 2-oxoisovalerate dehydrogenase E1 component subunit alpha: BCKDHA; 2-oxoisovalerate dehydrogenase E1 component subunit beta: BCKDHB.
* Enzyme N6-(dihydrolipoyl)lysine => Enzyme N6-(lipoyl)lysine. Enzyme N6-(dihydrolipoyl)lysine + NAD+ <=> Enzyme N6-(lipoyl)lysine + NADH + H+ (R07618, EC 1.8.1.4). Catalysed by dihydrolipoyl dehydrogenase: DLD (129212818).
* beta-Alanine <=> 3-Oxopropanoate. beta-Alanine + 2-Oxoglutarate <=> 3-Oxopropanoate + L-Glutamate (R00908, EC 2.6.1.19). Catalysed by 4-aminobutyrate aminotransferase / (S)-3-amino-2-methylpropionate transaminase: ABAT (129213149).
* Acetyl-CoA => Malonyl-CoA. ATP + Acetyl-CoA + HCO3- <=> ADP + Orthophosphate + Malonyl-CoA (R00742, EC 6.4.1.2). Catalysed by acetyl-CoA carboxylase / biotin carboxylase 2: ACACB (129213843); acetyl-CoA carboxylase / biotin carboxylase 1: ACACA (129215208).
* Malonyl-CoA => Acetyl-CoA. Malonyl-CoA <=> Acetyl-CoA + CO2 (R00233, EC 4.1.1.9). Catalysed by malonyl-CoA decarboxylase: MLYCD (129212289).
* (S)-Methylmalonyl-CoA => Propanoyl-CoA. (S)-Methylmalonyl-CoA <=> Propanoyl-CoA + CO2 (R00923, EC 4.1.1.-). Catalysed by ethylmalonyl-CoA/methylmalonyl-CoA decarboxylase: ECHDC1 (129203958).
* (S)-Methylmalonate semialdehyde => Propanoyl-CoA. (S)-Methylmalonate semialdehyde + CoA + NAD+ <=> Propanoyl-CoA + CO2 + NADH + H+ (R00935, EC 1.2.1.27). Catalysed by malonate-semialdehyde dehydrogenase (acetylating) / methylmalonate-semialdehyde dehydrogenase: ALDH6A1.
* Succinate <=> Succinyl-CoA. GTP + Succinate + CoA <=> GDP + Orthophosphate + Succinyl-CoA (R00432, EC 6.2.1.4). Catalysed by succinyl-CoA synthetase alpha subunit: SUCLG1 (129205880); succinyl-CoA synthetase beta subunit: SUCLA2 (129209065), SUCLG2 (129211421).
* 2-Hydroxybutanoic acid <=> 2-Oxobutanoate. 2-Hydroxybutanoic acid + NAD+ <=> 2-Oxobutanoate + NADH + H+ (R01000, EC 1.1.1.27). Catalysed by L-lactate dehydrogenase: LDHA (129207111), LDHB (129214993).
